Pathway: Glycine, serine and threonine metabolism - Haloarcula hispanica N601
KEGG pathway hhn00260
Organism: Haloarcula hispanica N601 (Prokaryotes > Archaea > Methanobacteriota > Haloarcula)
Projected from a reference pathway through KEGG orthologs, so not all of it need apply to this organism.
Class: Metabolism > Amino acid metabolism

Serine is derived from 3-phospho-D-glycerate, an intermediate of glycolysis, and glycine is derived from serine. Threonine is an essential amino acid, which animals cannot synthesize. In bacteria and plants, threonine is derived from aspartate.

Threonine biosynthesis, aspartate => homoserine => threonine (module M00018, complete in this genome)
(1) L-Aspartate => 4-Phospho-L-aspartate. ATP + L-Aspartate <=> ADP + 4-Phospho-L-aspartate (R00480, EC 2.7.2.4). Catalysed by aspartate kinase: HISP_15635.
(2) 4-Phospho-L-aspartate => L-Aspartate 4-semialdehyde. L-Aspartate 4-semialdehyde + Orthophosphate + NADP+ <=> 4-Phospho-L-aspartate + NADPH + H+ (R02291, EC 1.2.1.11). Catalysed by aspartate-semialdehyde dehydrogenase: HISP_05620.
(3) L-Aspartate 4-semialdehyde <=> L-Homoserine. L-Homoserine + NAD+ <=> L-Aspartate 4-semialdehyde + NADH + H+ (R01773, EC 1.1.1.3). Catalysed by homoserine dehydrogenase: HISP_14450. Alternatively: L-Homoserine + NADP+ <=> L-Aspartate 4-semialdehyde + NADPH + H+ (R01775, EC 1.1.1.3). Catalysed by homoserine dehydrogenase: HISP_14450.
(4) L-Homoserine => O-Phospho-L-homoserine. ATP + L-Homoserine <=> ADP + O-Phospho-L-homoserine (R01771, EC 2.7.1.39). Catalysed by homoserine kinase: HISP_03035.
(5) O-Phospho-L-homoserine => L-Threonine. O-Phospho-L-homoserine + H2O <=> L-Threonine + Orthophosphate (R01466, EC 4.2.3.1). Catalysed by threonine synthase: HISP_03730, HISP_14975, HISP_15655, HISP_19660.

Glycine cleavage system (module M00621, complete in this genome)
(1) Glycine + Lipoylprotein <=> [Protein]-S8-aminomethyldihydrolipoyllysine + CO2 (R03425, EC 1.4.4.2). Catalysed by glycine cleavage system P protein (glycine dehydrogenase) subunit 1: HISP_10540; glycine cleavage system P protein (glycine dehydrogenase) subunit 2: HISP_10535.
(2) [Protein]-S8-aminomethyldihydrolipoyllysine + Tetrahydrofolate <=> Dihydrolipoylprotein + 5,10-Methylenetetrahydrofolate + Ammonia (R04125, EC 2.1.2.10). Catalysed by glycine cleavage system T protein (aminomethyltransferase): HISP_10550, HISP_15145.
(3) Dihydrolipoylprotein => Lipoylprotein. Dihydrolipoylprotein + NAD+ <=> Lipoylprotein + NADH + H+ (R03815, EC 1.8.1.4). Catalysed by dihydrolipoyl dehydrogenase: HISP_01150, HISP_16785.
(4) From the substrate of step 2: Glycine + Tetrahydrofolate => Ammonia + 5,10-Methylenetetrahydrofolate. Glycine + Tetrahydrofolate + NAD+ <=> 5,10-Methylenetetrahydrofolate + Ammonia + CO2 + NADH + H+ (R01221, EC 1.4.1.27). Catalysed by glycine cleavage system P protein (glycine dehydrogenase) subunit 1: HISP_10540; glycine cleavage system P protein (glycine dehydrogenase) subunit 2: HISP_10535; dihydrolipoyl dehydrogenase: HISP_01150, HISP_16785; glycine cleavage system T protein (aminomethyltransferase): HISP_10550, HISP_15145; glycine cleavage system H protein: HISP_10545.

Betaine degradation, bacteria, betaine => pyruvate (module M00975, partly present)
(1) Betaine => N,N-Dimethylglycine. Reaction R13016. No gene is listed for this step.
(2) N,N-Dimethylglycine => Sarcosine. N,N-Dimethylglycine + Tetrahydrofolate + Oxygen <=> Sarcosine + 5,10-Methylenetetrahydrofolate + Hydrogen peroxide (R01564, EC 1.5.3.10). Catalysed by dimethylglycine oxidase: HISP_19155.
(3) Sarcosine => Glycine. Reaction R00610 or R12967 or R13029. No gene is listed for this step.
(4) Glycine <=> L-Serine. 5,10-Methylenetetrahydrofolate + Glycine + H2O <=> Tetrahydrofolate + L-Serine (R00945, EC 2.1.2.1). Catalysed by glycine hydroxymethyltransferase: glyA (HISP_08290).
(5) L-Serine => Pyruvate. L-Serine <=> Pyruvate + Ammonia (R00220, EC 4.3.1.19). Catalysed by threonine dehydratase: HISP_09310, HISP_14945, HISP_19150.

Serine biosynthesis, glycerate-3P => serine (module M00020, partly present)
(1) 3-Phospho-D-glycerate <=> 3-Phosphonooxypyruvate. 3-Phospho-D-glycerate + NAD+ <=> 3-Phosphonooxypyruvate + NADH + H+ (R01513, EC 1.1.1.95). Catalysed by D-3-phosphoglycerate dehydrogenase / 2-oxoglutarate reductase: HISP_11675, HISP_12975, HISP_15755.
(2) 3-Phosphonooxypyruvate <=> O-Phospho-L-serine. Reaction R04173. No gene is listed for this step.
(3) O-Phospho-L-serine => L-Serine. O-Phospho-L-serine + H2O <=> L-Serine + Orthophosphate (R00582, EC 3.1.3.3). Catalysed by phosphoserine phosphatase: HISP_00030, HISP_19270.

Further reactions
- L-Aspartate 4-semialdehyde => L-2,4-Diaminobutanoate. L-Glutamate + L-Aspartate 4-semialdehyde <=> 2-Oxoglutarate + L-2,4-Diaminobutanoate (R06977, EC 2.6.1.76). Catalysed by diaminobutyrate-2-oxoglutarate transaminase: HISP_16685.
- L-Cystathionine <=> L-Cysteine. L-Cystathionine + H2O <=> L-Cysteine + Ammonia + 2-Oxobutanoate (R01001, EC 4.4.1.1). Catalysed by cystathionine gamma-lyase: HISP_14475.
- Glycine <=> Glyoxylate. Glycine + 2-Oxoglutarate <=> Glyoxylate + L-Glutamate (R00372, EC 2.6.1.44). Catalysed by alanine-glyoxylate transaminase / serine-glyoxylate transaminase / serine-pyruvate transaminase: HISP_12730.
- L-Threonine => 2-Oxobutanoate. L-Threonine <=> 2-Oxobutanoate + Ammonia (R00996, EC 4.3.1.19). Catalysed by threonine dehydratase: HISP_09310, HISP_14945, HISP_19150.
- L-Serine <=> Hydroxypyruvate. L-Serine + Pyruvate <=> Hydroxypyruvate + L-Alanine (R00585, EC 2.6.1.51). Catalysed by alanine-glyoxylate transaminase / serine-glyoxylate transaminase / serine-pyruvate transaminase: HISP_12730.
- L-Serine <=> Glycine. L-Serine + Glyoxylate <=> Hydroxypyruvate + Glycine (R00588, EC 2.6.1.45). Catalysed by alanine-glyoxylate transaminase / serine-glyoxylate transaminase / serine-pyruvate transaminase: HISP_12730.
- L-Serine => L-Tryptophan. L-Serine + Indoleglycerol phosphate <=> L-Tryptophan + D-Glyceraldehyde 3-phosphate + H2O (R02722, EC 4.2.1.20). Catalysed by tryptophan synthase alpha chain: HISP_12205; tryptophan synthase beta chain: HISP_12210.
- D-Glycerate => 2-Phospho-D-glycerate. D-Glycerate + ATP <=> 2-Phospho-D-glycerate + ADP (R08572, EC 2.7.1.165). Catalysed by glycerate 2-kinase: HISP_18935.
- 2-Phospho-D-glycerate <=> 3-Phospho-D-glycerate (R01518, EC 5.4.2.12). Catalysed by 2,3-bisphosphoglycerate-independent phosphoglycerate mutase: HISP_03260.

Compounds on the reference map, across all species
CO2; Ammonia; Pyruvate; Glycine; Glyoxylate; L-Aspartate; L-Serine; L-Tryptophan; L-Cysteine; Tetrahydrofolate; 2-Oxobutanoate; Choline; 5,10-Methylenetetrahydrofolate; Hydroxypyruvate; L-Threonine; 3-Phospho-D-glycerate; Sarcosine; D-Glycerate; L-Homoserine; Creatine; 5-Aminolevulinate; L-Aspartate 4-semialdehyde; Methylglyoxal; Betaine aldehyde; Guanidinoacetate; 2-Phospho-D-glycerate; Betaine; D-Serine; 1,3-Diaminopropane; O-Phospho-L-serine; N,N-Dimethylglycine; O-Phospho-L-homoserine; [Protein]-S8-aminomethyldihydrolipoyllysine; Aminoacetone; Lipoylprotein; L-Cystathionine; Phosphatidylserine; Dihydrolipoylprotein; 4-Phospho-L-aspartate; (R)-1-Aminopropan-2-ol; 3-Phosphonooxypyruvate; L-2,4-Diaminobutanoate; L-2-Amino-3-oxobutanoic acid; L-Allothreonine; Ectoine; N(gamma)-Acetyldiaminobutyrate; 5-Hydroxyectoine; N(alpha)-Acetyl-L-2,4-diaminobutyrate; (2S,3S)-2-Acetamido-3-hydroxy-4-aminobutyrate; 4-Amino-L-allothreonine

Modules complete in this genome
- Threonine biosynthesis, aspartate => homoserine => threonine (M00018)
- Glycine cleavage system (M00621)

Related pathways
- Glycolysis / Gluconeogenesis; Citrate cycle (TCA cycle); Purine metabolism; Alanine, aspartate and glutamate metabolism; Cysteine and methionine metabolism; Valine, leucine and isoleucine biosynthesis; Lysine biosynthesis; Arginine and proline metabolism; Cyanoamino acid metabolism; D-Amino acid metabolism; Glycerophospholipid metabolism; Sphingolipid metabolism; Pyruvate metabolism; Glyoxylate and dicarboxylate metabolism; Propanoate metabolism; Methane metabolism; Porphyrin metabolism; Sulfur metabolism
